A KEGG organism pathway
Organism: Trichosporon asahii var. asahii (Eukaryotes > Fungi > Basidiomycetes > Tremellomycetes)
Genes are placed on KEGG's reference pathway by orthology. The organism may not use every step.

Reaction sequence 1:
(1) L-Arginine => L-Ornithine. L-Arginine + H2O <=> L-Ornithine + Urea (R00551, EC 3.5.3.1). Catalysed by arginase: A1Q1_07445.
(2) L-Ornithine => Putrescine. L-Ornithine <=> Putrescine + CO2 (R00670, EC 4.1.1.17). Catalysed by ornithine decarboxylase: A1Q1_08051.

Reaction sequence 2:
(1) L-Proline => (S)-1-Pyrroline-5-carboxylate. L-Proline + Quinone <=> (S)-1-Pyrroline-5-carboxylate + Hydroquinone (R01253, EC 1.5.5.2). Catalysed by proline dehydrogenase: A1Q1_05248, A1Q1_05466.
(2) (S)-1-Pyrroline-5-carboxylate <=> L-Glutamate 5-semialdehyde. L-Glutamate 5-semialdehyde <=> (S)-1-Pyrroline-5-carboxylate + H2O (R03314). Non-enzymatic.
(3) L-Glutamate 5-semialdehyde => L-Glutamate. L-Glutamate 5-semialdehyde + NADP+ + H2O <=> L-Glutamate + NADPH + H+ (R13148, EC 1.2.1.88). Catalysed by 1-pyrroline-5-carboxylate dehydrogenase: A1Q1_05468, A1Q1_05511.

Reaction sequence 3 (genes listed for only part of it):
(1) Putrescine => N-Acetylputrescine. Reaction R01156. No gene is listed for this step.
(2) N-Acetylputrescine => N4-Acetylaminobutanal. N-Acetylputrescine + H2O + Oxygen <=> N4-Acetylaminobutanal + Ammonia + Hydrogen peroxide (R04025, EC 1.4.3.4). Catalysed by monoamine oxidase: A1Q1_06317.
(3) N4-Acetylaminobutanal => 4-Acetamidobutanoate. N4-Acetylaminobutanal + NAD+ + H2O <=> 4-Acetamidobutanoate + NADH + H+ (R05050, EC 1.2.1.3). Catalysed by aldehyde dehydrogenase (NAD+): A1Q1_00150, A1Q1_02261, A1Q1_02790, A1Q1_04064, A1Q1_04200, A1Q1_04835, A1Q1_05461; aldehyde dehydrogenase family 7 member A1: A1Q1_08027.
(4) 4-Acetamidobutanoate => 4-Aminobutanoate. Reaction R01987. No gene is listed for this step.

Reaction sequence 4 (genes listed for only part of it):
(1) L-Glutamate => L-Glutamyl 5-phosphate. ATP + L-Glutamate <=> ADP + L-Glutamyl 5-phosphate (R00239, EC 2.7.2.11). Catalysed by glutamate 5-kinase: A1Q1_07489.
(2) L-Glutamyl 5-phosphate => L-Glutamate 5-semialdehyde. L-Glutamate 5-semialdehyde + Orthophosphate + NADP+ <=> L-Glutamyl 5-phosphate + NADPH + H+ (R03313, EC 1.2.1.41). Catalysed by glutamate-5-semialdehyde dehydrogenase: A1Q1_00301.
(3) L-Glutamate 5-semialdehyde <=> (S)-1-Pyrroline-5-carboxylate. L-Glutamate 5-semialdehyde <=> (S)-1-Pyrroline-5-carboxylate + H2O (R03314). Non-enzymatic.
(4) (S)-1-Pyrroline-5-carboxylate <=> L-Proline. Reaction R01251. No gene is listed for this step.

Further reactions:
* S-Adenosyl-L-methionine => S-Adenosylmethioninamine. S-Adenosyl-L-methionine + H+ <=> S-Adenosylmethioninamine + CO2 (R00178, EC 4.1.1.50). Catalysed by S-adenosylmethionine decarboxylase: A1Q1_00850.
* S-Adenosylmethioninamine + Putrescine => Spermidine. S-Adenosylmethioninamine + Putrescine <=> 5'-Methylthioadenosine + Spermidine (R01920, EC 2.5.1.16). Catalysed by spermidine synthase / saccharopine dehydrogenase (NADP+, L-glutamate-forming): A1Q1_06672.
* L-Ornithine <=> L-Glutamate 5-semialdehyde. L-Ornithine + 2-Oxoglutarate <=> L-Glutamate 5-semialdehyde + L-Glutamate (R00667, EC 2.6.1.13). Catalysed by ornithine--oxo-acid transaminase: A1Q1_03449.
* 4-Guanidinobutanamide => 4-Guanidinobutanoate. 4-Guanidinobutanamide + H2O <=> 4-Guanidinobutanoate + Ammonia (R03180, EC 3.5.1.4). Catalysed by amidase: A1Q1_00768, A1Q1_02247, A1Q1_04028, A1Q1_05226, A1Q1_05305, A1Q1_08277.
* 4-Aminobutyraldehyde => 4-Aminobutanoate. 4-Aminobutyraldehyde + NADP+ + H2O <=> 4-Aminobutanoate + NADPH + H+ (R01986, EC 1.2.1.3). Catalysed by aldehyde dehydrogenase (NAD+): A1Q1_00150, A1Q1_02261, A1Q1_02790, A1Q1_04064, A1Q1_04200, A1Q1_04835, A1Q1_05461; aldehyde dehydrogenase family 7 member A1: A1Q1_08027.
* 4-Aminobutyraldehyde => 4-Aminobutanoate. 4-Aminobutyraldehyde + NAD+ + H2O <=> 4-Aminobutanoate + NADH + H+ (R02549, EC 1.2.1.3). Catalysed by aldehyde dehydrogenase (NAD+): A1Q1_00150, A1Q1_02261, A1Q1_02790, A1Q1_04064, A1Q1_04200, A1Q1_04835, A1Q1_05461; aldehyde dehydrogenase family 7 member A1: A1Q1_08027.
* Spermidine => 4-Aminobutyraldehyde. Spermidine + Oxygen + H2O <=> 1,3-Diaminopropane + 4-Aminobutyraldehyde + Hydrogen peroxide (R01914, EC 1.5.3.14). Catalysed by polyamine oxidase: A1Q1_01041.
* Spermine => Spermidine. Spermine + Oxygen + H2O <=> Spermidine + 3-Aminopropanal + Hydrogen peroxide (R09076, EC 1.5.3.16). Catalysed by polyamine oxidase: A1Q1_01041.
* Creatinine => N-Methylhydantoin. Creatinine + H2O <=> N-Methylhydantoin + Ammonia (R02922, EC 3.5.4.21). Catalysed by cytosine/creatinine deaminase: A1Q1_03178.
* L-Glutamate 5-semialdehyde => L-Glutamate. L-Glutamate 5-semialdehyde + NAD+ + H2O <=> L-Glutamate + NADH + H+ (R00245, EC 1.2.1.88). Catalysed by 1-pyrroline-5-carboxylate dehydrogenase: A1Q1_05468, A1Q1_05511.
* (S)-1-Pyrroline-5-carboxylate => L-Glutamate. (S)-1-Pyrroline-5-carboxylate + NAD+ + 2 H2O <=> L-Glutamate + NADH + H+ (R00707, EC 1.2.1.88). Catalysed by 1-pyrroline-5-carboxylate dehydrogenase: A1Q1_05468, A1Q1_05511.
* L-4-Hydroxyglutamate semialdehyde => L-erythro-4-Hydroxyglutamate. L-erythro-4-Hydroxyglutamate + NADH + H+ <=> L-4-Hydroxyglutamate semialdehyde + NAD+ + H2O (R05051, EC 1.2.1.88). Catalysed by 1-pyrroline-5-carboxylate dehydrogenase: A1Q1_05468, A1Q1_05511.
* L-erythro-4-Hydroxyglutamate => (4R)-4-Hydroxy-2-oxoglutarate. L-erythro-4-Hydroxyglutamate + 2-Oxoglutarate <=> (4R)-4-Hydroxy-2-oxoglutarate + L-Glutamate (R05052, EC 2.6.1.1). Catalysed by aspartate aminotransferase, mitochondrial: A1Q1_00298, A1Q1_02792.
* L-1-Pyrroline-3-hydroxy-5-carboxylate => L-erythro-4-Hydroxyglutamate. L-1-Pyrroline-3-hydroxy-5-carboxylate + NAD+ + 2 H2O <=> L-erythro-4-Hydroxyglutamate + NADH + H+ (R04444, EC 1.2.1.88). Catalysed by 1-pyrroline-5-carboxylate dehydrogenase: A1Q1_05468, A1Q1_05511.
* L-1-Pyrroline-3-hydroxy-5-carboxylate => L-erythro-4-Hydroxyglutamate. L-1-Pyrroline-3-hydroxy-5-carboxylate + NADP+ + 2 H2O <=> L-erythro-4-Hydroxyglutamate + NADPH + H+ (R04445, EC 1.2.1.88). Catalysed by 1-pyrroline-5-carboxylate dehydrogenase: A1Q1_05468, A1Q1_05511.
* D-Proline => 1-Pyrroline-2-carboxylate. D-Proline + Oxygen <=> 1-Pyrroline-2-carboxylate + Hydrogen peroxide (R02894, EC 1.4.3.3). Catalysed by D-amino-acid oxidase: A1Q1_01063, A1Q1_03993.
* Peptide => L-Proline. Peptide + H2O <=> L-Proline + Peptide (R00135, EC 3.4.11.5). Catalysed by proline iminopeptidase: A1Q1_03100, A1Q1_08166.

Other genes on the map:
* A1Q1_06156: hypothetical protein [K25365; EC 3.5.3.7, 3.5.3.10]

Name of this pathway: Arginine and proline metabolism - Trichosporon asahii var. asahii
KEGG pathway tasa00330
Class: Metabolism > Amino acid metabolism

Modules complete in this genome:
* Polyamine biosynthesis, arginine => ornithine => putrescine (M00134)
* Proline degradation, proline => glutamate (M00970)
